NAD(+) biosynthesis in Silicimonas algicola

Class: Cofactor biosynthesis. Proteins placed by automatic annotation (unreviewed entries).

Sub-pathway: iminoaspartate from L-aspartate (oxidase route)
Step 1 of 1: L-aspartate oxidase (EC 1.4.3.16). Genes: C8D95_102246 (A0A316G9K7)
  L-aspartate + O2 = iminosuccinate + H2O2 [RHEA:25876]

Sub-pathway: nicotinate D-ribonucleotide from nicotinate
Step 1 of 1: nicotinate phosphoribosyltransferase (EC 6.3.4.21). Genes: pncB (C8D95_101749, A0A316GD80)
  5-phospho-alpha-D-ribose 1-diphosphate + nicotinate + ATP + H2O = nicotinate beta-D-ribonucleotide + ADP + phosphate + diphosphate [RHEA:36163]

Sub-pathway: deamido-NAD(+) from nicotinate D-ribonucleotide
Step 1 of 1: nicotinate-nucleotide adenylyltransferase (EC 2.7.7.18). Genes: nadD (C8D95_105148, A0A316G614)
  nicotinate beta-D-ribonucleotide + ATP + H(+) = deamido-NAD(+) + diphosphate [RHEA:22860]

Sub-pathway: NAD(+) from deamido-NAD(+) (L-Gln route)
Step 1 of 1: NAD(+) synthase (glutamine-hydrolyzing) (EC 6.3.5.1). Genes: nadE (C8D95_101195, A0A316GCH8)
  deamido-NAD(+) + L-glutamine + ATP + H2O = L-glutamate + AMP + diphosphate + NAD(+) + H(+) [RHEA:24384]

Sub-pathway: NAD(+) from deamido-NAD(+) (ammonia route)
Step 1 of 1: NAD(+) synthase (EC 6.3.1.5). Genes: C8D95_11525 (A0A316FVX9)
  deamido-NAD(+) + NH4(+) + ATP = AMP + diphosphate + NAD(+) + H(+) [RHEA:21188]

Sub-pathway: quinolinate from L-kynurenine
Step 2 of 3: kynureninase (EC 3.7.1.3). Genes: kynU (C8D95_108109, A0A316G617)
  3-hydroxy-L-kynurenine + H2O = 3-hydroxyanthranilate + L-alanine + H(+) [RHEA:25143]
  L-kynurenine + H2O = anthranilate + L-alanine + H(+) [RHEA:16813]
